Ubiquinone and other terpenoid-quinone biosynthesis - Aurantimicrobium minutum
KEGG pathway amin00130
Organism: Aurantimicrobium minutum (Prokaryotes > Bacteria > Actinomycetota > Aurantimicrobium)
The steps and any description are KEGG's general ones. This genome's genes are matched to them by orthology.
Only part of this genome's gene assignments is listed here.
Class: Metabolism > Metabolism of cofactors and vitamins

Menaquinone biosynthesis, chorismate (+ polyprenyl-PP) => menaquinol (module M00116, partly present):
Step 1: Chorismate <=> Isochorismate (R01717, EC 5.4.4.2). Catalysed by menaquinone-specific isochorismate synthase: AUMI_114840.
Step 2: Isochorismate => 2-Succinyl-5-enolpyruvyl-6-hydroxy-3-cyclohexene-1-carboxylate. Isochorismate + 2-Oxoglutarate <=> 2-Succinyl-5-enolpyruvyl-6-hydroxy-3-cyclohexene-1-carboxylate + CO2 (R08165, EC 2.2.1.9). Catalysed by 2-succinyl-5-enolpyruvyl-6-hydroxy-3-cyclohexene-1-carboxylate synthase: AUMI_114830.
Step 3: 2-Succinyl-5-enolpyruvyl-6-hydroxy-3-cyclohexene-1-carboxylate => (1R,6R)-6-Hydroxy-2-succinylcyclohexa-2,4-diene-1-carboxylate. Reaction R08166.
Step 4: (1R,6R)-6-Hydroxy-2-succinylcyclohexa-2,4-diene-1-carboxylate => 2-Succinylbenzoate. 2-Succinylbenzoate + H2O <=> (1R,6R)-6-Hydroxy-2-succinylcyclohexa-2,4-diene-1-carboxylate (R04031, EC 4.2.1.113). Catalysed by o-succinylbenzoate synthase: AUMI_114770.
Step 5: 2-Succinylbenzoate => 2-Succinylbenzoyl-CoA. ATP + 2-Succinylbenzoate + CoA <=> AMP + Diphosphate + 2-Succinylbenzoyl-CoA (R04030, EC 6.2.1.26). Catalysed by o-succinylbenzoate---CoA ligase: AUMI_114790.
Step 6: 2-Succinylbenzoyl-CoA <=> 1,4-Dihydroxy-2-naphthoyl-CoA. 2-Succinylbenzoyl-CoA <=> 1,4-Dihydroxy-2-naphthoyl-CoA + H2O (R07263, EC 4.1.3.36). Catalysed by naphthoate synthase: AUMI_114780.
Step 7: 1,4-Dihydroxy-2-naphthoyl-CoA => 1,4-Dihydroxy-2-naphthoate. Reaction R07262.
Step 8: 1,4-Dihydroxy-2-naphthoate + all-trans-Polyprenyl diphosphate => Demethylmenaquinol. all-trans-Polyprenyl diphosphate + 1,4-Dihydroxy-2-naphthoate <=> Demethylmenaquinol + Diphosphate + CO2 (R10757, EC 2.5.1.74). Catalysed by 1,4-dihydroxy-2-naphthoate polyprenyltransferase: AUMI_114800.
Step 9: Demethylmenaquinol => Menaquinol. Demethylmenaquinol + S-Adenosyl-L-methionine <=> Menaquinol + S-Adenosyl-L-homocysteine (R09736, EC 2.1.1.163). Catalysed by demethylmenaquinone methyltransferase / 2-methoxy-6-polyprenyl-1,4-benzoquinol methylase: AUMI_114850.

Further reactions:
* 2-Methoxy-6-all-trans-polyprenyl-1,4-benzoquinol => 5-Methoxy-2-methyl-3-(all-trans-polyprenyl)benzene-1,4-diol. S-Adenosyl-L-methionine + 2-Methoxy-6-all-trans-polyprenyl-1,4-benzoquinol <=> S-Adenosyl-L-homocysteine + 5-Methoxy-2-methyl-3-(all-trans-polyprenyl)benzene-1,4-diol (R09737, EC 2.1.1.201). Catalysed by demethylmenaquinone methyltransferase / 2-methoxy-6-polyprenyl-1,4-benzoquinol methylase: AUMI_114850.
* 2-Polyprenyl-6-methoxy-1,4-benzoquinone + S-Adenosyl-L-methionine <=> 2-Polyprenyl-3-methyl-6-methoxy-1,4-benzoquinone + S-Adenosyl-L-homocysteine (R08774). Catalysed by demethylmenaquinone methyltransferase / 2-methoxy-6-polyprenyl-1,4-benzoquinol methylase: AUMI_114850.
